Ubiquinone biosynthesis in Geosporobacter ferrireducens IRF9

Genome GCF_001750685.1 (Clostridia); 5 of 9 orthologous groups present.

- UbiA, 4-hydroxybenzoate polyprenyltransferase (COG0382; EC 2.5.1.39): Gferi_RS08560 (WP_069975513.1, 289 aa), Gferi_RS11435 (WP_069976566.1, 300 aa)
  an all-trans-polyprenyl diphosphate + 4-hydroxybenzoate = a 4-hydroxy-3-(all-trans-polyprenyl)benzoate + diphosphate
- UbiD, 3-polyprenyl-4-hydroxybenzoate decarboxylase catalytic subunit (COG0043; EC 4.1.1.98): Gferi_RS08555 (WP_236932716.1, 123 aa), Gferi_RS14620 (WP_069977750.1, 611 aa), Gferi_RS22370 (WP_069980351.1, 457 aa)
  a 4-hydroxy-3-(all-trans-polyprenyl)benzoate + H(+) = a 2-(all-trans-polyprenyl)phenol + CO2
- UbiX, 3-polyprenyl-4-hydroxybenzoate decarboxylase partner subunit (COG0163; EC 2.5.1.129): Gferi_RS08565 (WP_069975514.1, 191 aa), Gferi_RS22385 (WP_069980354.1, 186 aa)
  dimethylallyl phosphate + FMNH2 = prenylated FMNH2 + phosphate
- AarF, Probable protein kinase of UbiI (COG0661): Gferi_RS03580 (WP_069974309.1, 566 aa), Gferi_RS07250 (WP_069974992.1, 562 aa), Gferi_RS11450 (WP_169832985.1, 396 aa), Gferi_RS26665 (WP_083273786.1, 560 aa)
- UbiG, 2-polyprenyl-6-hydroxyphenol methylase (COG2227; EC 2.1.1.222): Gferi_RS04190 (WP_236932690.1, 246 aa), Gferi_RS07115 (WP_069974949.1, 201 aa), Gferi_RS14985 (WP_069977884.1, 210 aa), Gferi_RS22290 (WP_069980337.1, 185 aa), Gferi_RS22430 (WP_069980362.1, 241 aa), Gferi_RS22770 (WP_069980424.1, 203 aa), Gferi_RS24780 (WP_069980789.1, 229 aa)
  a 3-(all-trans-polyprenyl)benzene-1,2-diol + S-adenosyl-L-methionine = a 2-methoxy-6-(all-trans-polyprenyl)phenol + S-adenosyl-L-homocysteine + H(+)
Not found in this genome: UbiC (COG3161), UbiH (COG0654), COQ7 (COG2941), COQ4 (COG5031)
